Organism: Hyunsoonleella jejuensis. Proteins placed by automatic annotation (unreviewed entries).

Sub-pathway: glutaryl-CoA from L-lysine
Step 6 of 6: dihydrolipoyllysine-residue succinyltransferase (EC 2.3.1.61). Genes: SAMN05421824_0615 (A0A1H9BM19)
  N(6)-[(R)-dihydrolipoyl]-L-lysyl-[protein] + succinyl-CoA = N(6)-[(R)-S(8)-succinyldihydrolipoyl]-L-lysyl-[protein] + CoA [RHEA:15213]

Pathway: L-lysine degradation via saccharopine pathway (amino-acid degradation) in Hyunsoonleella jejuensis.
